Glycerolipid metabolism in Celeribacter indicus P73
Subsystem of EMBL GEMs Celeribacter indicus P73, a genome-scale metabolic model of Celeribacter indicus P73. It holds 3 reactions and 5 genes.
The model file names no subsystems; reactions are grouped by the subsystem or pathway that their identifiers have in BiGG, VMH, KEGG or MetaCyc, so a group may be only a fragment of its pathway.

1. Alcohol dehydrogenase  glycerol  NADP (ALCD19y), EC 1.1.1.72
   D-Glyceraldehyde + H+ + Nicotinamide adenine dinucleotide phosphate - reduced => Glycerol + Nicotinamide adenine dinucleotide phosphate  (cytosol)
   Genes: WP_043871969.1 or WP_052453161.1

2. Dihydroxyacetone kinase (DHAK), EC 2.7.1.29
   ATP + Dihydroxyacetone => ADP + Dihydroxyacetone phosphate + H+  (cytosol)
   Genes: WP_043871198.1

3. D-Glyceraldehyde dehydrogenase (GLYALDDr), EC 1.2.1.3
   D-Glyceraldehyde + H2O + Nicotinamide adenine dinucleotide => (R)-Glycerate + 2 H+ + Nicotinamide adenine dinucleotide - reduced  (cytosol)
   Genes: WP_043871124.1 or WP_043871341.1